Organism: Atta colombica. Proteins placed by automatic annotation (unreviewed entries).

Sub-pathway: nicotinate D-ribonucleotide from nicotinate
Step 1 of 1: nicotinate phosphoribosyltransferase (EC 6.3.4.21). Genes: ALC53_10594 (A0A195B438)
  5-phospho-alpha-D-ribose 1-diphosphate + nicotinate + ATP + H2O = nicotinate beta-D-ribonucleotide + ADP + phosphate + diphosphate [RHEA:36163]

Sub-pathway: deamido-NAD(+) from nicotinate D-ribonucleotide
Step 1 of 1: nicotinate-nucleotide adenylyltransferase (EC 2.7.7.18); nicotinamide-nucleotide adenylyltransferase (EC 2.7.7.1). Genes: ALC53_03501 (A0A195BMV9)
  nicotinate beta-D-ribonucleotide + ATP + H(+) = deamido-NAD(+) + diphosphate [RHEA:22860]
  beta-nicotinamide D-ribonucleotide + ATP + H(+) = diphosphate + NAD(+) [RHEA:21360]

Sub-pathway: NAD(+) from deamido-NAD(+) (L-Gln route)
Step 1 of 1: NAD(+) synthase (glutamine-hydrolyzing) (EC 6.3.5.1). Genes: ALC53_00412 (A0A195BW65)
  deamido-NAD(+) + L-glutamine + ATP + H2O = L-glutamate + AMP + diphosphate + NAD(+) + H(+) [RHEA:24384]

Sub-pathway: quinolinate from L-kynurenine
Step 1 of 3: kynurenine 3-monooxygenase (EC 1.14.13.9). Genes: ALC53_11408 (A0A195B158)
  L-kynurenine + NADPH + O2 + H(+) = 3-hydroxy-L-kynurenine + NADP(+) + H2O [RHEA:20545]

Pathway: NAD(+) biosynthesis (cofactor biosynthesis) in Atta colombica.
